Non-phosphorylated Entner-Doudoroff pathway in Oceanisphaera profunda SM1222

Genome GCF_002157895.1 (Gammaproteobacteria); 2 of 11 orthologous groups present.

- Gdh, Glucose 1-dehydrogenase (COG1063; EC 1.1.1.47): CBP31_RS06625 (WP_087035657.1, 341 aa), CBP31_RS11400 (WP_227875015.1, 351 aa)
- GarK, Glycerate 2-kinase (COG1929; EC 2.7.1.165): CBP31_RS00210 (WP_087034329.1, 379 aa)
Not found in this genome: Gld (COG2303), Gnl (COG3386), GntK (COG3265), GntF (COG1070), Gad (COG4948), CutA (COG1529), CutB (COG1319), CutC (COG2080), GckA (COG2379)
